Citric Acid Cycle in Lactobacillus ozensis DSM 23829 JCM 17196
Subsystem of EMBL GEMs Lactobacillus ozensis DSM 23829 JCM 17196, a genome-scale metabolic model of Lactobacillus ozensis DSM 23829 JCM 17196. It holds 3 reactions.
The model file names no subsystems; reactions are grouped by the subsystem or pathway that their identifiers have in BiGG, VMH, KEGG or MetaCyc, so a group may be only a fragment of its pathway.

reaction | equation | compartment | EC | gene rule | PMID
OOR2: Ferredoxin oxidoreductase | 2-Oxoglutarate + CoA + Ferredoxin (oxidized form 4:2) => CO2 + H+ + Succinyl-CoA + Ferredoxin (reduced form 4:2) | cytosol | - | - | -
SUCOAS: Succinyl-CoA synthetase (ADP-forming) | ATP + CoA + Succinate <=> ADP + Phosphate + Succinyl-CoA | cytosol | 6.2.1.5 | - | -
SUCD1: Succinate dehydrogenase | FADH2 + Fumarate => FAD + Succinate | cytosol | 1.3.5.1 | - | -